Ubiquinone and other terpenoid-quinone biosynthesis - Apis dorsata (giant honeybee)
KEGG pathway adr00130
Organism: Apis dorsata (giant honeybee) (Eukaryotes > Animals > Insects > Hymenoptera)
The steps and any description are KEGG's general ones. This genome's genes are matched to them by orthology.
Only part of this genome's gene assignments is listed here.
Class: Metabolism > Metabolism of cofactors and vitamins

Ubiquinone biosynthesis, eukaryotes, 4-hydroxybenzoate + polyprenyl-PP => ubiquinone (module M00128, complete in this genome)
(1) 4-Hydroxybenzoate + all-trans-Polyprenyl diphosphate => 4-Hydroxy-3-polyprenylbenzoate. all-trans-Polyprenyl diphosphate + 4-Hydroxybenzoate <=> 4-Hydroxy-3-polyprenylbenzoate + Diphosphate (R05000, EC 2.5.1.39). Catalysed by 4-hydroxybenzoate polyprenyltransferase: Coq2 (102678786).
(2) 4-Hydroxy-3-polyprenylbenzoate => 3,4-Dihydroxy-5-polyprenylbenzoate. 4-Hydroxy-3-polyprenylbenzoate + 2 Reduced [2Fe-2S] ferredoxin + Oxygen + 2 H+ <=> 3,4-Dihydroxy-5-polyprenylbenzoate + 2 Oxidized [2Fe-2S] ferredoxin + H2O (R08770, EC 1.14.15.45). Catalysed by 4-hydroxy-3-polyprenylbenzoate 5-hydroxylase / 2-methoxy-6-polyprenylphenol 4-hydroxylase: Coq6 (102673571).
(3) 3,4-Dihydroxy-5-polyprenylbenzoate => 3-Methoxy-4-hydroxy-5-polyprenylbenzoate. 3,4-Dihydroxy-5-polyprenylbenzoate + S-Adenosyl-L-methionine <=> 3-Methoxy-4-hydroxy-5-polyprenylbenzoate + S-Adenosyl-L-homocysteine (R08771, EC 2.1.1.114). Catalysed by polyprenyldihydroxybenzoate methyltransferase / 3-demethylubiquinol 3-O-methyltransferase: Coq3 (102673006).
(4) 3-Methoxy-4-hydroxy-5-polyprenylbenzoate => 2-Polyprenyl-6-methoxyphenol. 3-Methoxy-4-hydroxy-5-polyprenylbenzoate <=> 2-Polyprenyl-6-methoxyphenol + CO2 (R08772, EC 4.1.1.130). Catalysed by 4-hydroxy-3-methoxy-5-polyprenylbenzoate decarboxylase: 102677926.
(5) 2-Polyprenyl-6-methoxyphenol => 2-Methoxy-6-all-trans-polyprenyl-1,4-benzoquinol. 2-Polyprenyl-6-methoxyphenol + 2 Reduced [2Fe-2S] ferredoxin + Oxygen + 2 H+ <=> 2-Methoxy-6-all-trans-polyprenyl-1,4-benzoquinol + 2 Oxidized [2Fe-2S] ferredoxin + H2O (R13426, EC 1.14.15.46). Catalysed by 4-hydroxy-3-polyprenylbenzoate 5-hydroxylase / 2-methoxy-6-polyprenylphenol 4-hydroxylase: Coq6.
(6) 2-Methoxy-6-all-trans-polyprenyl-1,4-benzoquinol => 5-Methoxy-2-methyl-3-(all-trans-polyprenyl)benzene-1,4-diol. S-Adenosyl-L-methionine + 2-Methoxy-6-all-trans-polyprenyl-1,4-benzoquinol <=> S-Adenosyl-L-homocysteine + 5-Methoxy-2-methyl-3-(all-trans-polyprenyl)benzene-1,4-diol (R09737, EC 2.1.1.201). Catalysed by 2-methoxy-6-polyprenyl-1,4-benzoquinol methylase: Coq5 (102675849).
(7) 5-Methoxy-2-methyl-3-(all-trans-polyprenyl)benzene-1,4-diol <=> 2-Polyprenyl-3-methyl-6-methoxy-1,4-benzoquinone. Reaction R13456.
(8) 2-Polyprenyl-3-methyl-6-methoxy-1,4-benzoquinone => 2-Polyprenyl-3-methyl-5-hydroxy-6-methoxy-1,4-benzoquinone. 2-Polyprenyl-3-methyl-6-methoxy-1,4-benzoquinone + NADH + Oxygen <=> 2-Polyprenyl-3-methyl-5-hydroxy-6-methoxy-1,4-benzoquinone + NAD+ + H2O (R13408, EC 1.14.13.253). Catalysed by 3-demethoxyubiquinone 3-hydroxylase (NADH): Coq7 (102681499).
(9) 2-Polyprenyl-3-methyl-5-hydroxy-6-methoxy-1,4-benzoquinone <=> Ubiquinone. 2-Polyprenyl-3-methyl-5-hydroxy-6-methoxy-1,4-benzoquinone + S-Adenosyl-L-methionine <=> Ubiquinone + S-Adenosyl-L-homocysteine (R08781, EC 2.1.1.64). Catalysed by polyprenyldihydroxybenzoate methyltransferase / 3-demethylubiquinol 3-O-methyltransferase: Coq3.

Further reactions
5-Methoxy-2-methyl-3-(all-trans-polyprenyl)benzene-1,4-diol => 3-Demethylubiquinol. 5-Methoxy-2-methyl-3-(all-trans-polyprenyl)benzene-1,4-diol + Reduced acceptor + Oxygen <=> 3-Demethylubiquinol + Acceptor + H2O (R12067, EC 1.14.99.60). Catalysed by 3-demethoxyubiquinol 3-hydroxylase: Coq7.
Phylloquinol => Vitamin K1 epoxide. Gla protein + Vitamin K1 epoxide + H2O <=> Gla protein precursor + Phylloquinol + CO2 + Oxygen (R05144, EC 4.1.1.90). Catalysed by vitamin K-dependent gamma-carboxylase: GC (102671312).
Vitamin K1 epoxide => Phylloquinone. Phylloquinone + Oxidized dithiothreitol + H2O <=> Vitamin K1 epoxide + Dithiothreitol (R03511, EC 1.17.4.4). Catalysed by vitamin-K-epoxide reductase (warfarin-sensitive): Vkor (102677293).
Links 2-Polyprenyl-3-methyl-6-methoxy-1,4-benzoquinone and 2-Polyprenyl-3-methyl-5-hydroxy-6-methoxy-1,4-benzoquinone. 2-Polyprenyl-3-methyl-6-methoxy-1,4-benzoquinone + Reduced acceptor + Oxygen <=> 2-Polyprenyl-3-methyl-5-hydroxy-6-methoxy-1,4-benzoquinone + Acceptor + H2O (R08775, EC 1.14.13.-). Catalysed by 3-demethoxyubiquinol 3-hydroxylase: Coq7.
Menaquinol => 2,3-Epoxymenaquinone. 2,3-Epoxymenaquinone + Gla protein + H2O <=> Menaquinol + Gla protein precursor + CO2 + Oxygen (R09991, EC 4.1.1.90). Catalysed by vitamin K-dependent gamma-carboxylase: GC.
2,3-Epoxymenaquinone => Menaquinone. 2,3-Epoxymenaquinone + Dithiothreitol <=> Menaquinone + Oxidized dithiothreitol + H2O (R09992, EC 1.17.4.4). Catalysed by vitamin-K-epoxide reductase (warfarin-sensitive): Vkor.
L-Tyrosine => 3-(4-Hydroxyphenyl)pyruvate. L-Tyrosine + 2-Oxoglutarate <=> 3-(4-Hydroxyphenyl)pyruvate + L-Glutamate (R00734, EC 2.6.1.5). Catalysed by tyrosine aminotransferase: Tat (102680273).
3-(4-Hydroxyphenyl)pyruvate => Homogentisate. 3-(4-Hydroxyphenyl)pyruvate + Oxygen <=> Homogentisate + CO2 (R02521, EC 1.13.11.27). Catalysed by 4-hydroxyphenylpyruvate dioxygenase: Hpd (102679311).
2-Hexaprenyl-3-methyl-5-hydroxy-6-methoxy-1,4-benzoquinone => Ubiquinone. 2-Hexaprenyl-3-methyl-5-hydroxy-6-methoxy-1,4-benzoquinone + S-Adenosyl-L-methionine <=> Ubiquinone-6 + S-Adenosyl-L-homocysteine (R02175, EC 2.1.1.64). Catalysed by polyprenyldihydroxybenzoate methyltransferase / 3-demethylubiquinol 3-O-methyltransferase: Coq3.
S-Adenosyl-L-methionine + 3-Demethylubiquinone-9 <=> S-Adenosyl-L-homocysteine + Ubiquinone-9 (R07235, EC 2.1.1.64). Catalysed by polyprenyldihydroxybenzoate methyltransferase / 3-demethylubiquinol 3-O-methyltransferase: Coq3.
2-Polyprenyl-6-methoxyphenol + Oxygen <=> 2-Polyprenyl-6-methoxy-1,4-benzoquinone + H2O (R08773, EC 1.14.13.-). Catalysed by 4-hydroxy-3-polyprenylbenzoate 5-hydroxylase / 2-methoxy-6-polyprenylphenol 4-hydroxylase: Coq6.
2-Polyprenyl-6-methoxy-1,4-benzoquinone + S-Adenosyl-L-methionine <=> 2-Polyprenyl-3-methyl-6-methoxy-1,4-benzoquinone + S-Adenosyl-L-homocysteine (R08774). Catalysed by 2-methoxy-6-polyprenyl-1,4-benzoquinol methylase: Coq5.

Modules complete in this genome
Ubiquinone biosynthesis, eukaryotes, 4-hydroxybenzoate + polyprenyl-PP => ubiquinone (M00128)
